Tetrahydrofolate biosynthesis in Halonotius roseus

Class: Cofactor biosynthesis. Proteins placed by automatic annotation (unreviewed entries).

Sub-pathway: 2-amino-4-hydroxy-6-hydroxymethyl-7,8-dihydropteridine diphosphate from 7,8-dihydroneopterin triphosphate
Step 3 of 4: dihydroneopterin aldolase (EC 4.1.2.25). Genes: mptD (EWF95_09665, A0A544QPE2)
  7,8-dihydroneopterin = 6-hydroxymethyl-7,8-dihydropterin + glycolaldehyde [RHEA:10540]
Step 4 of 4: 2-amino-4-hydroxy-6-hydroxymethyldihydropteridine diphosphokinase (EC 2.7.6.3). Genes: mptE (EWF95_12740, A0A544QKV2)
  6-hydroxymethyl-7,8-dihydropterin + ATP = (7,8-dihydropterin-6-yl)methyl diphosphate + AMP + H(+) [RHEA:11412]
